# Pinene, camphor and geraniol degradation - Brevibacillus sp. 7WMA2
KEGG pathway brw00907
Organism: Brevibacillus sp. 7WMA2 (Prokaryotes > Bacteria > Bacilli > Brevibacillus)
The steps and any description are KEGG's general ones. This genome's genes are matched to them by orthology.
Class: Metabolism > Metabolism of terpenoids and polyketides

[Reactions]
* 3-Hydroxy-3-(4-methylpent-3-en-1-yl)glutaryl-CoA => 7-Methyl-3-oxo-6-octenoyl-CoA. 3-Hydroxy-3-(4-methylpent-3-en-1-yl)glutaryl-CoA <=> 7-Methyl-3-oxo-6-octenoyl-CoA + Acetate (R08090, EC 4.1.3.4). Catalysed by hydroxymethylglutaryl-CoA lyase: GOP56_09630.
* 7-Methyl-3-oxo-6-octenoyl-CoA => 5-Methylhex-4-enoyl-CoA. 7-Methyl-3-oxo-6-octenoyl-CoA + CoA <=> 5-Methylhex-4-enoyl-CoA + Acetyl-CoA (R08091, EC 2.3.1.16). Catalysed by acetyl-CoA acyltransferase: GOP56_13535.
* 5-Methyl-3-oxo-4-hexenoyl-CoA => 3-Methylcrotonyl-CoA. 5-Methyl-3-oxo-4-hexenoyl-CoA + CoA <=> 3-Methylcrotonyl-CoA + Acetyl-CoA (R08095, EC 2.3.1.16). Catalysed by acetyl-CoA acyltransferase: GOP56_13535.
